Glycine biosynthesis in Micromonospora avicenniae

Class: Amino-acid biosynthesis. Proteins placed by automatic annotation (unreviewed entries).

Sub-pathway: glycine from L-serine
Step 1 of 1: glycine hydroxymethyltransferase (EC 2.1.2.1). Genes: glyA (SAMN05444858_11321, A0A1N7CFJ7), glyA (SAMN05444858_11567, A0A1N7D6H2)
  (6R)-5,10-methylene-5,6,7,8-tetrahydrofolate + glycine + H2O = (6S)-5,6,7,8-tetrahydrofolate + L-serine [RHEA:15481]
